CDP-diacylglycerol biosynthesis in Geodermatophilus amargosae

Class: Phospholipid metabolism. Proteins placed by automatic annotation (unreviewed entries).

Sub-pathway: CDP-diacylglycerol from sn-glycerol 3-phosphate
Step 3 of 3: phosphatidate cytidylyltransferase (EC 2.7.7.41). Genes: SAMN05660657_02765 (A0A1I7AHT0)
  a 1,2-diacyl-sn-glycero-3-phosphate + CTP + H(+) = a CDP-1,2-diacyl-sn-glycerol + diphosphate [RHEA:16229]
